Amino acid metabolism > biosynthesis > shikimate family > shikimate pathway > shikimate kinase
Zea mays, MapMan bin assignment (PLAZA 5.0)

Identifier: 4.1.5.1.4
Parent bin: Amino acid metabolism > biosynthesis > shikimate family > shikimate pathway

Genes assigned to this bin (4):
- LOC100283991 (shikimate kinase family protein)
- LOC100283304 (shikimate kinase)
- LOC100191326 (Shikimate kinase 1 chloroplastic)
- LOC100286040 (shikimate kinase)
